Pyrimidine biosynthesis in Ureaplasma parvum serovar 3 ATCC 700970

Genome GCF_000006625.1 (Mycoplasmota); 3 of 10 orthologous groups present.

- Adk, Adenylate kinase (COG0563; EC 2.7.4.3): UU_RS01310 (WP_006688832.1, 213 aa)
  AMP + ATP = 2 ADP
- PyrH, Uridylate kinase (COG0528; EC 2.7.4.22): UU_RS02730 (WP_006688575.1, 235 aa)
  UMP + ATP = UDP + ADP
- PyrG, CTP synthase (UTP-ammonia lyase) (COG0504; EC 6.3.4.2): UU_RS01485 (WP_006688841.1, 537 aa)
  UTP + L-glutamine + ATP + H2O = CTP + L-glutamate + ADP + phosphate + 2 H(+)
Not found in this genome: PyrB (COG0540), PyrC (COG0418), AllB (COG0044), PyrD (COG0167), PyrE (COG0461), PyrF (COG0284), Ndk (COG0105)
